Protein modification > phosphorylation > CAMK protein kinase superfamily > SNF1-related SnRK1 kinase complex > regulatory subunit gamma
Oryza brachyantha, MapMan bin assignment (PLAZA 5.0)

Identifier: 18.4.5.1.3
Parent bin: Protein modification > phosphorylation > CAMK protein kinase superfamily > SNF1-related SnRK1 kinase complex

Genes assigned to this bin (4):
LOC102707357, LOC102709552, LOC102718876, LOC102721592
